CTP biosynthesis via de novo pathway in Crenobacter intestini

Class: Pyrimidine metabolism. Proteins placed by automatic annotation (unreviewed entries).

Sub-pathway: UDP from UMP (UMPK route)
Step 1 of 1: UMP kinase (EC 2.7.4.22). Genes: pyrH (E5K04_08705, A0A4T0UVR4)
  UMP + ATP = UDP + ADP [RHEA:24400]

Sub-pathway: CTP from UDP
Step 2 of 2: CTP synthase (glutamine hydrolyzing) (EC 6.3.4.2). Genes: pyrG (E5K04_05530, A0A4T0UZJ0)
  UTP + L-glutamine + ATP + H2O = CTP + L-glutamate + ADP + phosphate + 2 H(+) [RHEA:26426]
  L-glutamine + H2O = L-glutamate + NH4(+) [RHEA:15889]
  UTP + NH4(+) + ATP = CTP + ADP + phosphate + 2 H(+) [RHEA:16597]
